A KEGG organism pathway
Organism: Shewanella carassii (Prokaryotes > Bacteria > other Gammaproteobacteria > Shewanella)
Derived from the reference map by orthology, which does not show that the pathway is active here.
Only part of this genome's gene assignments is listed here.

[Reaction sequence 1]
1. 3-Phospho-D-glycerate => 3-Phosphonooxypyruvate. 3-Phospho-D-glycerate + NAD+ <=> 3-Phosphonooxypyruvate + NADH + H+ (R01513, EC 1.1.1.95). Catalysed by D-3-phosphoglycerate dehydrogenase / 2-oxoglutarate reductase: serA (TUM17387_08240).
2. 3-Phosphonooxypyruvate => O-Phospho-L-serine. O-Phospho-L-serine + 2-Oxoglutarate <=> 3-Phosphonooxypyruvate + L-Glutamate (R04173, EC 2.6.1.52). Catalysed by phosphoserine aminotransferase: serC (TUM17387_19480).
3. O-Phospho-L-serine => L-Serine. O-Phospho-L-serine + H2O <=> L-Serine + Orthophosphate (R00582, EC 3.1.3.3). Catalysed by phosphoserine phosphatase: serB (TUM17387_28720).

[Reaction sequence 2 (genes listed for only part of it)]
1. Glycine => L-Serine. 5,10-Methylenetetrahydrofolate + Glycine + H2O <=> Tetrahydrofolate + L-Serine (R00945, EC 2.1.2.1). Catalysed by glycine hydroxymethyltransferase: glyA (TUM17387_13000).
2. L-Serine => Hydroxypyruvate. L-Serine + Glyoxylate <=> Hydroxypyruvate + Glycine (R00588, EC 2.6.1.45). Catalysed by alanine-glyoxylate transaminase / serine-glyoxylate transaminase / serine-pyruvate transaminase: agxT (TUM17387_35500).
3. Hydroxypyruvate => D-Glycerate. D-Glycerate + NAD+ <=> Hydroxypyruvate + NADH + H+ (R01388, EC 1.1.1.29). Catalysed by glycerate dehydrogenase: hprA (TUM17387_09400).
4. D-Glycerate => 2-Phospho-D-glycerate. Reaction R08572.
5. 2-Phospho-D-glycerate <=> Phosphoenolpyruvate. 2-Phospho-D-glycerate <=> Phosphoenolpyruvate + H2O (R00658, EC 4.2.1.11). Catalysed by enolase 1/2/3: eno (TUM17387_12420).
6. Phosphoenolpyruvate => Oxaloacetate. Orthophosphate + Oxaloacetate <=> H2O + Phosphoenolpyruvate + CO2 (R00345, EC 4.1.1.31). Catalysed by phosphoenolpyruvate carboxylase: ppc (TUM17387_02370).
7. Oxaloacetate => (S)-Malate. (S)-Malate + NAD+ <=> Oxaloacetate + NADH + H+ (R00342, EC 1.1.1.37). Catalysed by malate dehydrogenase: mdh (TUM17387_29800).
8. (S)-Malate => L-Malyl-CoA. Reaction R01256.
9. L-Malyl-CoA => Glyoxylate. Reaction R00473.
10. Glyoxylate => Glycine. Reaction R00588 (agxT), as in step 2 of reaction sequence 2.

[Reaction sequence 3 (genes listed for only part of it)]
1. Formaldehyde => Glycerone. Reaction R01440.
2. Glycerone => Glycerone phosphate. Reaction R01011.
3. Glycerone phosphate <=> D-Fructose 1,6-bisphosphate. D-Fructose 1,6-bisphosphate <=> Glycerone phosphate + D-Glyceraldehyde 3-phosphate (R01068, EC 4.1.2.13). Catalysed by fructose-bisphosphate aldolase, class II: fba (TUM17387_30700).
4. D-Fructose 1,6-bisphosphate => D-Fructose 6-phosphate. D-Fructose 1,6-bisphosphate + H2O <=> D-Fructose 6-phosphate + Orthophosphate (R00762, EC 3.1.3.11). Catalysed by fructose-1,6-bisphosphatase I: fbp (TUM17387_08030).

[Further reactions]
- Acetate <=> Acetyl phosphate. ATP + Acetate <=> ADP + Acetyl phosphate (R00315, EC 2.7.2.1). Catalysed by acetate kinase: ackA (TUM17387_17670).
- Acetyl phosphate <=> Acetyl-CoA. Acetyl-CoA + Orthophosphate <=> CoA + Acetyl phosphate (R00230, EC 2.3.1.8). Catalysed by phosphate acetyltransferase: pta (TUM17387_17660).
- Acetate <=> Acetyl-CoA. ATP + Acetate + CoA <=> AMP + Diphosphate + Acetyl-CoA (R00235, EC 6.2.1.1). Catalysed by acetyl-CoA synthetase: acsA (TUM17387_23570).
- (2R)-3-Sulfolactate => 3-Sulfopyruvate. (2R)-3-Sulfolactate + NAD+ <=> 3-Sulfopyruvate + NADH + H+ (R07136, EC 1.1.1.37). Catalysed by malate dehydrogenase: mdh.
- L-Serine => 5,10-Methylenetetrahydromethanopterin. L-Serine + 5,6,7,8-Tetrahydromethanopterin <=> 5,10-Methylenetetrahydromethanopterin + Glycine + H2O (R09099, EC 2.1.2.1). Catalysed by glycine hydroxymethyltransferase: glyA.
- 2-Phospho-D-glycerate <=> 3-Phospho-D-glycerate (R01518, EC 5.4.2.12). Catalysed by 2,3-bisphosphoglycerate-independent phosphoglycerate mutase: gpmI (TUM17387_38810).
- Formate => CO2. Formate + NAD+ <=> H+ + CO2 + NADH (R00519, EC 1.17.1.9). Catalysed by formate dehydrogenase major subunit: TUM17387_07880, fdhA_1 (TUM17387_37760), fdhA_2 (TUM17387_37800); formate dehydrogenase iron-sulfur subunit: fdnH (TUM17387_33340), fdhB_1 (TUM17387_37750), fdhB_2 (TUM17387_37790); formate dehydrogenase subunit gamma: fdhC_1 (TUM17387_02830).
- Pyruvate => Phosphoenolpyruvate. ATP + Pyruvate + H2O <=> AMP + Phosphoenolpyruvate + Orthophosphate (R00199, EC 2.7.9.2). Catalysed by pyruvate, water dikinase: ppsA (TUM17387_23350).
- Coenzyme F420 => Coenzyme F420-3. ATP + Coenzyme F420 + L-Glutamate <=> ADP + Coenzyme F420-3 + Orthophosphate (R09401, EC 6.3.2.32). Catalysed by gamma-F420-2:alpha-L-glutamate ligase: rimK (TUM17387_22460).
- S-(Hydroxymethyl)glutathione => S-Formylglutathione. S-(Hydroxymethyl)glutathione + NAD+ <=> S-Formylglutathione + NADH + H+ (R06983, EC 1.1.1.284). Catalysed by S-(hydroxymethyl)glutathione dehydrogenase / alcohol dehydrogenase: frmA (TUM17387_23420).
- S-Formylglutathione => Formate. S-Formylglutathione + H2O <=> Formate + Glutathione (R00527, EC 3.1.2.12). Catalysed by S-formylglutathione hydrolase: frmB (TUM17387_23410).
- Trimethylamine N-oxide => Trimethylamine. Trimethylamine + 2 Ferricytochrome c + H2O <=> Trimethylamine N-oxide + 2 Ferrocytochrome c + 2 H+ (R02560, EC 1.7.2.3). Catalysed by trimethylamine-N-oxide reductase (cytochrome c): torA (TUM17387_28630).

[Other genes on the map]
- torC (TUM17387_28620): trimethylamine-N-oxide reductase (cytochrome c), cytochrome c-type subunit TorC [K03532]
- torD (TUM17387_28640): TorA specific chaperone [K03533]

The pathway described above: Methane metabolism - Shewanella carassii
KEGG pathway scaa00680
Class: Metabolism > Energy metabolism

[Modules complete in this genome]
- Serine biosynthesis, glycerate-3P => serine (M00020)
